Alpha-ribazole biosynthesis in Desulfomicrobium orale DSM 12838

Class: Nucleoside biosynthesis. Proteins placed by automatic annotation (unreviewed entries).

Sub-pathway: alpha-ribazole from 5,6-dimethylbenzimidazole
Step 1 of 2: nicotinate-nucleotide--dimethylbenzimidazole phosphoribosyltransferase (EC 2.4.2.21). Genes: cobT (AXF15_03200, A0A0X8JNY9)
  5,6-dimethylbenzimidazole + nicotinate beta-D-ribonucleotide = alpha-ribazole 5'-phosphate + nicotinate + H(+) [RHEA:11196]
